A KEGG organism pathway
Organism: Bos taurus (cow) (Eukaryotes > Animals > Mammals > Artiodactyla)
The steps and any description are KEGG's general ones. This genome's genes are matched to them by orthology.

[Reactions]
- 2-Oxo-3-hydroxy-4-phosphobutanoate <=> O-Phospho-4-hydroxy-L-threonine. O-Phospho-4-hydroxy-L-threonine + 2-Oxoglutarate <=> 2-Oxo-3-hydroxy-4-phosphobutanoate + L-Glutamate (R05085, EC 2.6.1.52). Catalysed by phosphoserine aminotransferase: PSAT1 (533044).
- Pyridoxine phosphate => Pyridoxal phosphate. Pyridoxine phosphate + Oxygen <=> Hydrogen peroxide + Pyridoxal phosphate (R00278, EC 1.4.3.5). Catalysed by pyridoxamine 5'-phosphate oxidase: PNPO (512573).
- Pyridoxal => Pyridoxal phosphate. ATP + Pyridoxal <=> ADP + Pyridoxal phosphate (R00174, EC 2.7.1.35). Catalysed by pyridoxine kinase: PDXK (514168).
- Pyridoxal phosphate => Pyridoxal. Pyridoxal phosphate + H2O <=> Pyridoxal + Orthophosphate (R00173, EC 3.1.3.74). Catalysed by pyridoxal phosphatase: PDXP (506308); pyridoxal phosphate phosphatase PHOSPHO2: PHOSPHO2 (507308).
- Pyridoxal => 4-Pyridoxate. Pyridoxal + Oxygen + H2O <=> 4-Pyridoxate + Hydrogen peroxide (R01709, EC 1.2.3.1). Catalysed by aldehyde oxidase: AOX1 (338074), AOX4 (518393), AOX2 (531699).
- Pyridoxine <=> Pyridoxal. Pyridoxine + Oxygen <=> Pyridoxal + Hydrogen peroxide (R01711, EC 1.4.3.5). Catalysed by pyridoxamine 5'-phosphate oxidase: PNPO.
- Pyridoxine => Pyridoxine phosphate. ATP + Pyridoxine <=> ADP + Pyridoxine phosphate (R01909, EC 2.7.1.35). Catalysed by pyridoxine kinase: PDXK.
- Pyridoxine phosphate => Pyridoxine. Pyridoxine + Orthophosphate <=> Pyridoxine phosphate + H2O (R01911, EC 3.1.3.74). Catalysed by pyridoxal phosphatase: PDXP; pyridoxal phosphate phosphatase PHOSPHO2: PHOSPHO2.
- Pyridoxamine phosphate => Pyridoxal phosphate. Pyridoxamine phosphate + H2O + Oxygen <=> Pyridoxal phosphate + Ammonia + Hydrogen peroxide (R00277, EC 1.4.3.5). Catalysed by pyridoxamine 5'-phosphate oxidase: PNPO.
- Pyridoxamine <=> Pyridoxal. Pyridoxamine + H2O + Oxygen <=> Pyridoxal + Ammonia + Hydrogen peroxide (R01710, EC 1.4.3.5). Catalysed by pyridoxamine 5'-phosphate oxidase: PNPO.
- Pyridoxamine => Pyridoxamine phosphate. ATP + Pyridoxamine <=> ADP + Pyridoxamine phosphate (R02493, EC 2.7.1.35). Catalysed by pyridoxine kinase: PDXK.
- Pyridoxamine phosphate => Pyridoxamine. Pyridoxamine + Orthophosphate <=> Pyridoxamine phosphate + H2O (R02494, EC 3.1.3.74). Catalysed by pyridoxal phosphatase: PDXP; pyridoxal phosphate phosphatase PHOSPHO2: PHOSPHO2.

[Compounds on the reference map, across all species]
Pyridoxal phosphate; L-Glutamine; D-Ribose 5-phosphate; D-Glyceraldehyde 3-phosphate; Succinate semialdehyde; Pyridoxal; Glycolaldehyde; D-Erythrose 4-phosphate; Pyridoxine; Pyridoxamine; Pyridoxine phosphate; Pyridoxamine phosphate; 4-Pyridoxate; 4-Pyridoxolactone; 2-(Acetamidomethylene)succinate; 3-Hydroxy-2-methylpyridine-5-carboxylate; 4-Phospho-D-erythronate; 2-(Hydroxymethyl)-4-oxobutanoate; 3-Hydroxy-2-methylpyridine-4,5-dicarboxylate; 2-(Hydroxymethyl)-3-(acetamidomethylene)succinate; 3-Hydroxy-4-hydroxymethyl-2-methylpyridine-5-carboxylate; 2-Methyl-3-hydroxy-5-formylpyridine-4-carboxylate; Isopyridoxal; 5-Pyridoxolactone; 2-Oxo-3-hydroxy-4-phosphobutanoate; O-Phospho-4-hydroxy-L-threonine; 4-Hydroxy-L-threonine; 2-Amino-3-oxo-4-phosphonooxybutyrate; 3-Amino-2-oxopropyl phosphate

Name of this pathway: Vitamin B6 metabolism - Bos taurus (cow)
KEGG pathway bta00750
Class: Metabolism > Metabolism of cofactors and vitamins

[Related pathways]
- Glycolysis / Gluconeogenesis; Pentose phosphate pathway; Glyoxylate and dicarboxylate metabolism; Butanoate metabolism; Thiamine metabolism

[References]
- Tazoe M et al. Biosynthesis of vitamin B(6) in rhizobium. J Biol Chem 275:11300-5 (2000) doi:10.1074/jbc.275.15.11300
- Yang Y et al. Involvement of the gapA- and epd (gapB)-encoded dehydrogenases in pyridoxal 5'-phosphate coenzyme biosynthesis in Escherichia coli K-12. J Bacteriol 180:4294-9 (1998) PMID:9696782
- Yeh JI et al. Multistate binding in pyridoxine 5'-phosphate synthase: 1.96 A crystal structure in complex with 1-deoxy-D-xylulose phosphate. Biochemistry 41:11649-57 (2002) doi:10.1021/bi026292t
- Laber B et al. Vitamin B6 biosynthesis: formation of pyridoxine 5'-phosphate from 4-(phosphohydroxy)-L-threonine and 1-deoxy-D-xylulose-5-phosphate by PdxA and PdxJ protein. FEBS Lett 449:45-8 (1999) doi:10.1016/S0014-5793(99)00393-2
- Tambasco-Studart M et al. Vitamin B6 biosynthesis in higher plants. Proc Natl Acad Sci U S A 102:13687-92 (2005) doi:10.1073/pnas.0506228102
- Nagase T et al. The mll6786 gene encodes a repressor protein controlling the degradation pathway for vitamin B6 in Mesorhizobium loti. FEMS Microbiol Lett 329:116-22 (2012) doi:10.1111/j.1574-6968.2012.02510.x
